Organism: Catellatospora chokoriensis. Proteins placed by automatic annotation (unreviewed entries).

Member: N-acetylmuramic acid 6-phosphate etherase (EC 4.2.1.126). Genes: murQ (Cch02nite_27250, A0A8J3JY31)
  N-acetyl-D-muramate 6-phosphate + H2O = N-acetyl-D-glucosamine 6-phosphate + (R)-lactate [RHEA:26410]

Pathway: N-acetylmuramate degradation (amino-sugar metabolism) in Catellatospora chokoriensis.
